A KEGG organism pathway
Organism: Ezakiella coagulans (Prokaryotes > Bacteria > other Bacillota > Ezakiella)
The steps and any description are KEGG's general ones. This genome's genes are matched to them by orthology.

Reactions:
D-Ribose 5-phosphate + D-Glyceraldehyde 3-phosphate + L-Glutamine => Pyridoxal phosphate. D-Ribose 5-phosphate + D-Glyceraldehyde 3-phosphate + L-Glutamine <=> Pyridoxal phosphate + L-Glutamate + 3 H2O + Orthophosphate (R10089, EC 4.3.3.6). Catalysed by pyridoxal 5'-phosphate synthase pdxS subunit: pdxS (M1R54_06475).
Pyridoxal => Pyridoxal phosphate. ATP + Pyridoxal <=> ADP + Pyridoxal phosphate (R00174, EC 2.7.1.35). Catalysed by pyridoxine kinase: M1R54_02270.
Pyridoxine => Pyridoxine phosphate. ATP + Pyridoxine <=> ADP + Pyridoxine phosphate (R01909, EC 2.7.1.35). Catalysed by pyridoxine kinase: M1R54_02270.
Pyridoxamine => Pyridoxamine phosphate. ATP + Pyridoxamine <=> ADP + Pyridoxamine phosphate (R02493, EC 2.7.1.35). Catalysed by pyridoxine kinase: M1R54_02270.

The pathway described above: Vitamin B6 metabolism - Ezakiella coagulans
KEGG pathway ecou00750
Class: Metabolism > Metabolism of cofactors and vitamins
